# Protein translocation > chloroplast > inner envelope TIC translocation system > TIC-20 complex > component Tic100

Organism: Beta vulgaris
Source: MapMan bin assignment (PLAZA 5.0)

Genes assigned to this bin (1):
- EL10Ac9g21077

Identifier: 23.1.3.1.3
Parent bin: Protein translocation > chloroplast > inner envelope TIC translocation system > TIC-20 complex
